Protein biosynthesis > translation elongation > eEF5 poly-P/G elongation factor activity > regulatory eEF5 hypusination > deoxyhypusine hydroxylase
Oropetium thomaeum, MapMan bin assignment (PLAZA 5.0)

Identifier: 17.5.3.2.2
Parent bin: Protein biosynthesis > translation elongation > eEF5 poly-P/G elongation factor activity > regulatory eEF5 hypusination

Genes assigned to this bin (1):
- Ot_Chr1_g04679
